L-isoleucine biosynthesis in Chiayiivirga flava

Class: Amino-acid biosynthesis. Proteins placed by automatic annotation (unreviewed entries).

Sub-pathway: 2-oxobutanoate from L-threonine
Step 1 of 1: threonine ammonia-lyase (EC 4.3.1.19). Genes: ilvA (HNQ52_002849, A0A7W8G0K5)
  L-threonine = 2-oxobutanoate + NH4(+) [RHEA:22108]

Sub-pathway: L-isoleucine from 2-oxobutanoate
Step 1 of 4: acetolactate synthase (EC 2.2.1.6). Genes: HNQ52_000871 (A0A7W8D3N7), HNQ52_000870 (A0A7W8FZM5)
  2 pyruvate + H(+) = (2S)-2-acetolactate + CO2 [RHEA:25249]
Step 2 of 4: ketol-acid reductoisomerase (NADP(+)) (EC 1.1.1.86); ketol-acid reductoisomerase [NAD(P)(+)] (EC 1.1.1.383). Genes: ilvC (HNQ52_002841, A0A7W8D7E6)
  (2R)-2,3-dihydroxy-3-methylbutanoate + NADP(+) = (2S)-2-acetolactate + NADPH + H(+) [RHEA:22068]
  (2R,3R)-2,3-dihydroxy-3-methylpentanoate + NADP(+) = (S)-2-ethyl-2-hydroxy-3-oxobutanoate + NADPH + H(+) [RHEA:13493]
Step 3 of 4: dihydroxy-acid dehydratase (EC 4.2.1.9). Genes: ilvD (HNQ52_002840, A0A7W8D7Z8)
  (2R)-2,3-dihydroxy-3-methylbutanoate = 3-methyl-2-oxobutanoate + H2O [RHEA:24809]
  (2R,3R)-2,3-dihydroxy-3-methylpentanoate = (S)-3-methyl-2-oxopentanoate + H2O [RHEA:27694]
Step 4 of 4: branched-chain-amino-acid transaminase (EC 2.6.1.42). Genes: ilvE (HNQ52_002845, A0A7W8D9J5)
  L-isoleucine + 2-oxoglutarate = (S)-3-methyl-2-oxopentanoate + L-glutamate [RHEA:24801]
  L-leucine + 2-oxoglutarate = 4-methyl-2-oxopentanoate + L-glutamate [RHEA:18321]
  L-valine + 2-oxoglutarate = 3-methyl-2-oxobutanoate + L-glutamate [RHEA:24813]
Step 4 of 4: branched-chain-amino-acid transaminase (EC 2.6.1.42). Genes: ilvE (HNQ52_002504, A0A7W8D6R6)
  L-isoleucine + 2-oxoglutarate = (S)-3-methyl-2-oxopentanoate + L-glutamate [RHEA:24801]
  L-valine + 2-oxoglutarate = 3-methyl-2-oxobutanoate + L-glutamate [RHEA:24813]
  L-leucine + 2-oxoglutarate = 4-methyl-2-oxopentanoate + L-glutamate [RHEA:18321]
